Siroheme biosynthesis in Histidinibacterium aquaticum

Class: Porphyrin-containing compound metabolism. Proteins placed by automatic annotation (unreviewed entries).

Sub-pathway: sirohydrochlorin from precorrin-2
Step 1 of 1: precorrin-2 dehydrogenase (EC 1.3.1.76). Genes: cobA (F3S47_07635, A0A5J5GM45)
  precorrin-2 + NAD(+) = sirohydrochlorin + NADH + 2 H(+) [RHEA:15613]

Not placed at a step:
Other members. Genes: cobA (F3S47_06615, A0A5J5GPN8)
